Viral carcinogenesis - Myotis brandtii (Brandt's bat)
KEGG pathway myb05203
Organism: Myotis brandtii (Brandt's bat) (Eukaryotes > Animals > Mammals > Chiroptera)
The steps and any description are KEGG's general ones. This genome's genes are matched to them by orthology.
Class: Human Diseases > Cancer: overview

Interactions and regulation (reference wiring, genes placed by orthology):
* MDM2 inhibits TP53.
* CREBBP/EP300 inhibits TP53.
* PSMC1 inhibits RB1.

Genes:
* PKM (102250192): pyruvate kinase, muscle [K00873; EC 2.7.1.40]
* PIK3CA (102239669): phosphatidylinositol-4,5-bisphosphate 3-kinase catalytic subunit alpha [K00922; EC 2.7.1.153]
* PIK3CD (102252921): phosphatidylinositol-4,5-bisphosphate 3-kinase catalytic subunit delta [K00922; EC 2.7.1.153]
* PIK3CB (102260487): phosphatidylinositol-4,5-bisphosphate 3-kinase catalytic subunit beta [K00922; EC 2.7.1.153]
* CDK1 (102255275): cyclin dependent kinase 1 [K02087; EC 2.7.11.22, 2.7.11.23]
* CDK4 (102261527): cyclin dependent kinase 4 [K02089; EC 2.7.11.22]
* CDK6 (102258140): cyclin dependent kinase 6 [K02091; EC 2.7.11.22]
* ATP6V0D1 (102253029): V-type H+-transporting ATPase subunit d [K02146]
* ATP6V0D2 (102262445): V-type H+-transporting ATPase subunit d [K02146]
* BAD (102239479): BCL2 associated agonist of cell death [K02158]
* BAX (106723573): BCL2 associated X, apoptosis regulator [K02159]
* CASP3 (102258599): caspase 3 [K02187; EC 3.4.22.56]
* CDK2 (102256122): cyclin dependent kinase 2 [K02206; EC 2.7.11.22]
* CHEK1 (102255905): checkpoint kinase 1 [K02216; EC 2.7.11.1]
* POLB (102254615): DNA polymerase beta [K02330; EC 2.7.7.7, 4.2.99.-]
* NFKB1 (102255251): nuclear factor kappa B subunit 1 [K02580]
* PIK3R1 (102242302): phosphoinositide-3-kinase regulatory subunit 1 [K02649]
* PIK3R2 (102253405): phosphoinositide-3-kinase regulatory subunit 2 [K02649]
* PIK3R3 (102258430): phosphoinositide-3-kinase regulatory subunit 3 [K02649]
* HRAS (102263667): HRas proto-oncogene, GTPase [K02833]
* PSMC1 (102250739): proteasome 26S subunit, ATPase 1 [K03062]
* TBPL2 (102249491): TATA-box binding protein like 2 [K03120]
* TBPL1 (102249574): TATA-box binding protein like 1 [K03120]
* 102255795: TATA box-binding protein-like protein 1 [K03120]
* TBP (102257340): TATA-box binding protein [K03120]
* GTF2A1 (102246900): general transcription factor IIA subunit 1 [K03122]
* GTF2A1L (102248120): general transcription factor IIA subunit 1 like [K03122]
* 102261322: transcription initiation factor IIA subunit 1 [K03122]
* GTF2A2 (102256052): general transcription factor IIA subunit 2 [K03123]
* GTF2B (102247246): general transcription factor IIB [K03124]
* GTF2E1 (102251247): general transcription factor IIE subunit 1 [K03136]
* GTF2E2 (102241625): general transcription factor IIE subunit 2 [K03137]
* GTF2H1 (102246101): general transcription factor IIH subunit 1 [K03141]
* GTF2H2 (102248866): general transcription factor IIH subunit 2 [K03142]
* GTF2H3 (102262897): general transcription factor IIH subunit 3 [K03143]
* GTF2H4 (102248213): general transcription factor IIH subunit 4 [K03144]
* LTBR (102247764): lymphotoxin beta receptor [K03159]
* TRADD (102247104): TNFRSF1A associated via death domain [K03171]
* TRAF1 (102239036): TNF receptor associated factor 1 [K03172]
* TRAF2 (102263277): TNF receptor associated factor 2 [K03173; EC 2.3.2.27]
* TRAF3 (102260783): TNF receptor associated factor 3 [K03174]
* CDC20 (102252102): cell division cycle 20 [K03363]
* 102262804: cell division cycle protein 20 homolog [K03363]
* SKP2 (102262715): S-phase kinase associated protein 2 [K03875]
* CCR3 (102252140): C-C motif chemokine receptor 3 [K04178]
* CCR4 (102261709): C-C motif chemokine receptor 4 [K04179]
* CCR5 (102252723): C-C chemokine receptor type 5 [K04180]
* CCR8 (102258177): C-C motif chemokine receptor 8 [K04183]
* PRKACB (102244919): protein kinase cAMP-activated catalytic subunit beta [K04345; EC 2.7.11.11]
* PRKACA (102252927): protein kinase cAMP-activated catalytic subunit alpha [K04345; EC 2.7.11.11]
* GRB2 (102241832): growth factor receptor bound protein 2 [K04364]
* MAPK1 (102245641): mitogen-activated protein kinase 1 [K04371; EC 2.7.11.24]
* MAPK3 (102255250): mitogen-activated protein kinase 3 [K04371; EC 2.7.11.24]
* ATF4 (102238786): activating transcription factor 4 [K04374]
* SRF (102255850): serum response factor [K04378]
* RAC1 (102259160): ras-related C3 botulinum toxin substrate 1 (rho family, small GTP binding protein Rac1) [K04392]
* 102239987: cell division control protein 42 homolog [K04393]
* CDC42 (102257260): cell division cycle 42 [K04393]
* CASP8 (102246377): caspase 8 [K04398; EC 3.4.22.61]
* 102245701: MAP kinase-activated protein kinase 2 [K04443; EC 2.7.11.1]
* 102261760: MAP kinase-activated protein kinase 2-like [K04443; EC 2.7.11.1]
* JUN (102260808): Jun proto-oncogene, AP-1 transcription factor subunit [K04448]
* ATF2 (102241887): activating transcription factor 2 [K04450]
* TP53 (102244768): tumor protein p53 [K04451]
* NFKB2 (102256944): nuclear factor kappa B subunit 2 [K04469]
* CREBBP (102249541): CREB binding protein [K04498; EC 2.3.1.48]
* EP300 (102260716): E1A binding protein p300 [K04498; EC 2.3.1.48]
* CCND1 (102263484): cyclin D1 [K04503]
* RHOA (102244315): ras homolog family member A [K04513]
* RBL1 (102250026): RB transcriptional corepressor like 1 [K04681]
* CDKN2B (102260903): cyclin dependent kinase inhibitor 2B [K04685]
* STAT3 (102239853): signal transducer and activator of transcription 3 [K04692]
* IRF9 (102253544): interferon regulatory factor 9 [K04693]
* NFKBIA (102256580): NFKB inhibitor alpha [K04734]
* RELA (102263790): RELA proto-oncogene, NF-kB subunit [K04735]
* IL6ST (102253606): interleukin 6 signal transducer [K05060]
* IRF3 (102241188): interferon regulatory factor 3 [K05411]
* ACTN1 (102247194): actinin alpha 1 [K05699]
* ACTN4 (102250785): actinin alpha 4 [K05699]
* SRC (102247553): SRC proto-oncogene, non-receptor tyrosine kinase [K05704; EC 2.7.10.2]
* PXN (102253973): paxillin [K05760]
* SCIN (102244911): scinderin [K05768]
* GSN (102262219): gelsolin [K05768]
* LYN (102262917): LYN proto-oncogene, Src family tyrosine kinase [K05854; EC 2.7.10.2]
* SYK (102243247): spleen associated tyrosine kinase [K05855; EC 2.7.10.2]
* CREB1 (102246867): cAMP responsive element binding protein 1 [K05870]
* RBPJ (102247977): recombination signal binding protein for immunoglobulin kappa J region [K06053]
* RBPJL (102251519): recombination signal binding protein for immunoglobulin kappa J region like [K06053]
* KAT2B (102256768): lysine acetyltransferase 2B [K06062; EC 2.3.1.48]
* KAT2A (102257744): lysine acetyltransferase 2A [K06062; EC 2.3.1.48]
* SNW1 (102250488): SNW domain containing 1 [K06063]
* 102257193: SNW domain-containing protein 1 [K06063]
* HDAC1 (102242800): histone deacetylase 1 [K06067; EC 3.5.1.98]
* HDAC2 (102243153): histone deacetylase 2 [K06067; EC 3.5.1.98]
* RB1 (102251785): RB transcriptional corepressor 1 [K06618]
* CDKN2A (102260311): cyclin-dependent kinase inhibitor 2A [K06621]
* CDKN1B (102252017): cyclin dependent kinase inhibitor 1B [K06624]
* CDKN1A (102245891): cyclin dependent kinase inhibitor 1A [K06625]
* CCNE2 (102248984): cyclin E2 [K06626]
* CCNA1 (102241823): cyclin A1 [K06627]
* CCNA2 (102251987): cyclin A2 [K06627]
* YWHAE (102253232): tyrosine 3-monooxygenase/tryptophan 5-monooxygenase activation protein epsilon [K06630]
* MDM2 (102256024): MDM2 proto-oncogene [K06643; EC 2.3.2.27]
* MAD1L1 (102262354): MAD1 mitotic arrest deficient like 1 [K06679]
* 102241517: BOLA class I histocompatibility antigen, alpha chain BL3-7-like [K06751]
* 102241975: class I histocompatibility antigen, Gogo-OKO alpha chain [K06751]
* 102244169: HLA class I histocompatibility antigen, B-73 alpha chain [K06751]
* 102247150: patr class I histocompatibility antigen, B-2 alpha chain-like [K06751]
* 102249981: saoe class I histocompatibility antigen, A alpha chain [K06751]
* 102250885: HLA class I histocompatibility antigen, B-82 alpha chain-like [K06751]
* 102251204: patr class I histocompatibility antigen, A-2 alpha chain-like [K06751]
* 102252287: HLA class I histocompatibility antigen, B-15 alpha chain [K06751]
* 102252800: class I histocompatibility antigen, Gogo-B*0103 alpha chain [K06751]
* 102254369: HLA class I histocompatibility antigen, alpha chain E-like [K06751]
* 102254895: H-2 class I histocompatibility antigen, alpha chain-like [K06751]
* 102256169: patr class I histocompatibility antigen, B-2 alpha chain-like [K06751]
* 102257066: saoe class I histocompatibility antigen, A alpha chain-like [K06751]
* 102257425: HLA class I histocompatibility antigen, B-7 alpha chain [K06751]
* 102258682: HLA class I histocompatibility antigen, B-14 alpha chain [K06751]
* 102260771: patr class I histocompatibility antigen, B-2 alpha chain [K06751]
* 102261511: patr class I histocompatibility antigen, B-2 alpha chain [K06751]
* IKBKG (102252013): inhibitor of nuclear factor kappa B kinase subunit gamma [K07210]
* KRAS (102244940): KRAS proto-oncogene, GTPase [K07827]
* NRAS (102247606): neuroblastoma RAS viral oncogene homolog [K07828]
* RASA2 (102242363): RAS p21 protein activator 2 [K08053]
* HPN (102254751): hepsin [K08665; EC 3.4.21.106]
* CREB5 (102240701): cAMP responsive element binding protein 5 [K09047]
* CREB3 (102241829): cAMP responsive element binding protein 3 [K09048]
* CREB3L1 (102244833): cAMP responsive element binding protein 3 like 1 [K09048]
* CREB3L2 (102245296): cAMP responsive element binding protein 3 like 2 [K09048]
* CREB3L3 (102251355): cAMP responsive element binding protein 3 like 3 [K09048]
* CREB3L4 (102258024): cAMP responsive element binding protein 3 like 4 [K09048]
* ATF6B (102261840): activating transcription factor 6 beta [K09049]
* REL (102259978): REL proto-oncogene, NF-kB subunit [K09254]
* TRAF5 (102243439): TNF receptor associated factor 5 [K09849]
* PMAIP1 (102246714): phorbol-12-myristate-13-acetate-induced protein 1 [K10131]
* CCND2 (102254218): cyclin D2 [K10151]
* CCND3 (102252389): cyclin D3 [K10152]
* UBE3A (102263429): ubiquitin protein ligase E3A [K10587; EC 2.3.2.26]
* DDB1 (102259825): damage specific DNA binding protein 1 [K10610]
* UBR4 (102249702): ubiquitin protein ligase E3 component n-recognin 4 [K10691; EC 2.3.2.27]
* JAK1 (102260801): Janus kinase 1 [K11217; EC 2.7.10.2]
* JAK3 (102241153): Janus kinase 3 [K11218; EC 2.7.10.2]
* STAT5A (102240764): signal transducer and activator of transcription 5A [K11223]
* STAT5B (102241062): signal transducer and activator of transcription 5B [K11224]
* 102238854: histone H2B type 1 [K11252]
* 102244425: histone H2B type 1 [K11252]
* 102245530: histone H2B type 1 [K11252]
* 102246756: histone H2B type 1 [K11252]
* 102247655: histone H2B type 1 [K11252]
* 102248427: histone H2B type 2-E [K11252]
* 102248631: histone H2B type 1 [K11252]
* 102249328: histone H2B type 2-F [K11252]
* 102257064: histone H2B type 1-A [K11252]
* 102258300: histone H2B type 1-A [K11252]
* 102258591: histone H2B type 1 [K11252]
* 102258885: histone H2B type 1 [K11252]
* 102259473: histone H2B type 1 [K11252]
* 102259783: histone H2B type 1 [K11252]
* 102261741: histone H2B type 1-B [K11252]
* 102262666: histone H2B type 1 [K11252]
* 106723539: histone H2B type 1-like [K11252]
* 106723685: histone H2B-like [K11252]
* 102239468: histone H4 [K11254]
* 102249029: histone H4 [K11254]
* 102262352: histone H4 [K11254]
* 106723569: histone H4 [K11254]
* 106725562: histone H4 [K11254]
* 106725563: histone H4 [K11254]
* 106726313: histone H4 [K11254]
* 106726560: histone H4 [K11254]
* HDAC3 (102251571): histone deacetylase 3 [K11404; EC 3.5.1.98]
* HDAC8 (102241535): histone deacetylase 8 [K11405; EC 3.5.1.98]
* 102243365: histone deacetylase 8-like [K11405; EC 3.5.1.98]
* 102260131: histone deacetylase 8 [K11405; EC 3.5.1.98]
* HDAC4 (102246168): histone deacetylase 4 [K11406; EC 3.5.1.98]
* HDAC5 (102247726): histone deacetylase 5 [K11406; EC 3.5.1.98]
* HDAC6 (102261327): histone deacetylase 6 [K11407; EC 3.5.1.98]
* HDAC7 (102242095): histone deacetylase 7 [K11408; EC 3.5.1.98]
* HDAC9 (102248540): histone deacetylase 9 [K11409; EC 3.5.1.98]
* HDAC11 (102247937): histone deacetylase 11 [K11418; EC 3.5.1.98]
* 102260502: ATP-dependent RNA helicase DDX3X [K11594; EC 5.6.2.7]
* DDX3X (102260761): DEAD-box helicase 3, X-linked [K11594; EC 5.6.2.7]
* 102260935: ATP-dependent RNA helicase DDX3X [K11594; EC 5.6.2.7]
* CHD4 (102243954): chromodomain helicase DNA binding protein 4 [K11643; EC 5.6.2.-]
* USP7 (102244142): ubiquitin specific peptidase 7 [K11838; EC 3.4.19.12]
* DLG1 (102251241): discs large MAGUK scaffold protein 1 [K12076]
* EGR2 (102250617): early growth response 2 [K12496]
* EGR3 (102253979): early growth response 3 [K12497]
* HNRNPK (102240739): heterogeneous nuclear ribonucleoprotein K [K12886]
* 102246529: heterogeneous nuclear ribonucleoprotein K-like [K12886]
* 102259812: heterogeneous nuclear ribonucleoprotein K-like [K12886]
* BAK1 (102240268): BCL2 antagonist/killer 1 [K14021]
* VDAC3 (102263138): voltage dependent anion channel 3 [K15041]
* VAC14 (102258684): vacuole morphology and inheritance protein 14 [K15305]
* RANBP1 (102257834): Ran-binding protein 1 [K15306]
* 102242354: nuclear autoantigen Sp-100 [K15413]
* 102248420: nuclear autoantigen Sp-100 [K15413]
* SND1 (102255739): staphylococcal nuclease domain-containing protein 1 [K15979]
* MRPS18B (102239579): small subunit ribosomal protein S18b, mitochondrial [K16174]
* SCRIB (102259102): protein scribble [K16175]
* EIF2AK2 (102242739): interferon-induced, double-stranded RNA-activated protein kinase [K16195; EC 2.7.11.1]
* YWHAQ (102246440): tyrosine 3-monooxygenase/tryptophan 5-monooxygenase activation protein theta [K16197]
* 102256309: 14-3-3 protein zeta/delta-like [K16197]
* YWHAZ (102261238): tyrosine 3-monooxygenase/tryptophan 5-monooxygenase activation protein zeta [K16197]
* YWHAB (102261683): tyrosine 3-monooxygenase/tryptophan 5-monooxygenase activation protein beta [K16197]
* YWHAH (102242657): tyrosine 3-monooxygenase/tryptophan 5-monooxygenase activation protein eta [K16198]
* YWHAG (102244681): tyrosine 3-monooxygenase/tryptophan 5-monooxygenase activation protein gamma [K16198]
* RBL2 (102251179): RB transcriptional corepressor like 2 [K16332]
* HDAC10 (102254335): histone deacetylase 10 [K18671; EC 3.5.1.98]
